A KEGG organism pathway
Organism: Ralstonia pseudosolanacearum GMI1000 (Prokaryotes > Bacteria > Betaproteobacteria > Ralstonia)
The steps and any description are KEGG's general ones. This genome's genes are matched to them by orthology.

[Reactions]
- Selenate => Adenylyl selenate. ATP + Selenate <=> Diphosphate + Adenylyl selenate (R04929, EC 2.7.7.4). Catalysed by sulfate adenylyltransferase subunit 1: cysN (RSc2421); sulfate adenylyltransferase subunit 2: cysD (RSc2422).
- L-Selenocysteine => L-Selenocystathionine. O-Phosphorylhomoserine + L-Selenocysteine <=> L-Selenocystathionine + Orthophosphate (R04944, EC 2.5.1.48). Catalysed by cystathionine gamma-synthase: RSp0781.
- L-Selenocystathionine => Selenohomocysteine. L-Selenocystathionine + H2O <=> Selenohomocysteine + Ammonia + Pyruvate (R04941, EC 4.4.1.13). Catalysed by cysteine-S-conjugate beta-lyase: metC (RSc1639); cysteine-S-conjugate beta-lyase: RSc1840.
- Selenohomocysteine => L-Selenomethionine. Selenohomocysteine + 5-Methyltetrahydropteroyltri-L-glutamate <=> L-Selenomethionine + Tetrahydropteroyltri-L-glutamate (R09365, EC 2.1.1.13, 2.1.1.14). Catalysed by 5-methyltetrahydrofolate--homocysteine methyltransferase: metHb (RSc0294), metHa (RSc0295); 5-methyltetrahydropteroyltriglutamate--homocysteine methyltransferase: metE (RSp0676).
- L-Selenomethionine => Selenomethionyl-tRNA(Met). ATP + L-Selenomethionine + tRNA(Met) <=> AMP + Diphosphate + Selenomethionyl-tRNA(Met) (R04773, EC 6.1.1.10). Catalysed by methionyl-tRNA synthetase: metG2 (RSc1818), metG1 (RSc2381), RSp1438.
- L-Selenocysteine => L-Selenocystathionine. O-Succinyl-L-homoserine + L-Selenocysteine <=> L-Selenocystathionine + Succinate (R04946, EC 2.5.1.48). Catalysed by cystathionine gamma-synthase: RSp0781.
- Selenite => Hydrogen selenide. Hydrogen selenide + 3 NADP+ + 3 H2O <=> Selenite + 3 NADPH + 5 H+ (R03596, EC 1.8.1.9). Catalysed by thioredoxin reductase (NADPH): trxB (RSc2342), RSc1139.
- Methylselenic acid => Methaneselenol. 2 NADPH + 2 H+ + Methylselenic acid <=> 2 NADP+ + 2 H2O + Methaneselenol (R09372, EC 1.8.1.9). Catalysed by thioredoxin reductase (NADPH): trxB, RSc1139.

This pathway is Selenocompound metabolism - Ralstonia pseudosolanacearum GMI1000.
KEGG pathway rso00450
Class: Metabolism > Metabolism of other amino acids
